DTDP-L-rhamnose biosynthesis in Burkholderia dolosa

Class: Carbohydrate biosynthesis. Proteins placed by automatic annotation (unreviewed entries).

Member: dTDP-4-dehydrorhamnose 3,5-epimerase (EC 5.1.3.13). Genes: rfbC (I6K02_10330, A0A892I2F9)
  dTDP-4-dehydro-6-deoxy-alpha-D-glucose = dTDP-4-dehydro-beta-L-rhamnose [RHEA:16969]
Member: dTDP-4-dehydrorhamnose reductase (EC 1.1.1.133). Genes: rfbD (I6K02_10335, A0A892I6C4), I6K02_28235 (A0A892IE30)
  dTDP-beta-L-rhamnose + NADP(+) = dTDP-4-dehydro-beta-L-rhamnose + NADPH + H(+) [RHEA:21796]
